Glycine biosynthesis in Flavobacterium akiainvivens

Class: Amino-acid biosynthesis. Proteins placed by automatic annotation (unreviewed entries).

Sub-pathway: glycine from L-serine
Step 1 of 1: glycine hydroxymethyltransferase (EC 2.1.2.1). Genes: glyA (AM493_05060, A0A0M8MH37)
  (6R)-5,10-methylene-5,6,7,8-tetrahydrofolate + glycine + H2O = (6S)-5,6,7,8-tetrahydrofolate + L-serine [RHEA:15481]
